Valine, leucine and isoleucine biosynthesis - Anaplasma ovis
KEGG pathway aoh00290
Organism: Anaplasma ovis (Prokaryotes > Bacteria > Alphaproteobacteria > Anaplasma)
The steps and any description are KEGG's general ones. This genome's genes are matched to them by orthology.
Class: Metabolism > Amino acid metabolism

Reactions
(S)-2-Acetolactate <=> 3-Hydroxy-3-methyl-2-oxobutanoic acid (R05071, EC 1.1.1.86). Catalysed by ketol-acid reductoisomerase: AOV_04635.
3-Hydroxy-3-methyl-2-oxobutanoic acid <=> (R)-2,3-Dihydroxy-3-methylbutanoate. (R)-2,3-Dihydroxy-3-methylbutanoate + NADP+ <=> 3-Hydroxy-3-methyl-2-oxobutanoic acid + NADPH + H+ (R04440, EC 1.1.1.86). Catalysed by ketol-acid reductoisomerase: AOV_04635.
(S)-2-Aceto-2-hydroxybutanoate <=> (R)-3-Hydroxy-3-methyl-2-oxopentanoate (R05069, EC 1.1.1.86). Catalysed by ketol-acid reductoisomerase: AOV_04635.
(R)-3-Hydroxy-3-methyl-2-oxopentanoate <=> (R)-2,3-Dihydroxy-3-methylpentanoate. (R)-2,3-Dihydroxy-3-methylpentanoate + NADP+ <=> (R)-3-Hydroxy-3-methyl-2-oxopentanoate + NADPH + H+ (R05068, EC 1.1.1.86). Catalysed by ketol-acid reductoisomerase: AOV_04635.
